Gluconeogenesis in Marinilactibacillus 15R

Genome GCF_001895285.1 (Bacilli); 2 of 6 orthologous groups present.

- FbpC, Fructose-1,6-bisphosphatase (COG3855; EC 3.1.3.11): BKP56_RS00885 (WP_072693310.1, 643 aa)
- SuhB, Archaeal fructose-1,6-bisphosphatase (COG0483; EC 3.1.3.11): BKP56_RS08195 (WP_072694611.1, 259 aa)
Not found in this genome: PpsA (COG0574), PckA (COG1866), PckG (COG1274), Fbp (COG0158)
